DNA replication in Trichophyton soudanense CBS 452.61

Class: Genetic information processing. Proteins placed by automatic annotation (unreviewed entries).

Member: ribonucleoside-diphosphate reductase (EC 1.17.4.1). Genes: H105_04836 (A0A022XRD2)
  a 2'-deoxyribonucleoside 5'-diphosphate + [thioredoxin]-disulfide + H2O = a ribonucleoside 5'-diphosphate + [thioredoxin]-dithiol [RHEA:23252]
